FMN biosynthesis in Clostridium collagenovorans DSM 3089

Class: Cofactor biosynthesis. Proteins placed by automatic annotation (unreviewed entries).

Sub-pathway: FMN from riboflavin (ATP route)
Step 1 of 1: riboflavin kinase (EC 2.7.1.26); FAD synthase (EC 2.7.7.2). Genes: SAMN02745196_00345 (A0A1M5SWI2)
  riboflavin + ATP = FMN + ADP + H(+) [RHEA:14357]
  FMN + ATP + H(+) = FAD + diphosphate [RHEA:17237]
